L-lysine biosynthesis via AAA pathway in Haloquadratum walsbyi DSM 16790

Class: Amino-acid biosynthesis. Proteins placed by automatic annotation (unreviewed entries).

Sub-pathway: L-lysine from L-alpha-aminoadipate (Thermus route)
Step 2 of 5: [amino-group carrier protein]-L-2-aminoadipate 6-kinase (EC 2.7.2.17); [amino-group carrier protein]-L-glutamate 6-kinase (EC 2.7.2.19). Genes: argB (HQ_3716A, Q18E31)
  [amino-group carrier protein]-C-terminal-N-(1,4-dicarboxybutan-1-yl)-L-glutamine + ATP = [amino-group carrier protein]-C-terminal-N-(1-carboxy-5-phosphooxy-5-oxopentan-1-yl)-L-glutamine + ADP [RHEA:41944]
  [amino-group carrier protein]-C-terminal-gamma-(L-glutamyl)-L-glutamate + ATP = [amino-group carrier protein]-C-terminal-gamma-(5-phospho-L-glutamyl)-L-glutamate + ADP [RHEA:52632]
Step 4 of 5: [amino group carrier protein]-gamma-(L-lysyl)-L-glutamate aminotransferase (EC 2.6.1.118); [amino-group carrier protein]-gamma-(L-ornithyl)-L-glutamate aminotransferase (EC 2.6.1.124). Genes: argD (HQ_3717A, Q18E30)
  [amino-group carrier protein]-C-terminal-gamma-(L-lysyl)-L-glutamate + 2-oxoglutarate = [amino-group carrier protein]-C-terminal-N-(1-carboxy-5-oxopentan-1-yl)-L-glutamine + L-glutamate [RHEA:41952]
  [amino-group carrier protein]-C-terminal-gamma-(L-ornithyl)-L-glutamate + 2-oxoglutarate = [amino-group carrier protein]-C-terminal-gamma-(L-glutamyl-5-semialdehyde)-L-glutamate + L-glutamate [RHEA:52672]
Step 5 of 5: [amino group carrier protein]-lysine hydrolase (EC 3.5.1.130); [amino group carrier protein]-ornithine hydrolase (EC 3.5.1.132). Genes: argE2 (HQ_3718A, Q18E29)
  [amino-group carrier protein]-C-terminal-gamma-(L-lysyl)-L-glutamate + H2O = [amino-group carrier protein]-C-terminal-L-glutamate + L-lysine [RHEA:48684]
  [amino-group carrier protein]-C-terminal-gamma-(L-ornithyl)-L-glutamate + H2O = [amino-group carrier protein]-C-terminal-L-glutamate + L-ornithine [RHEA:52676]
